MapMan bin: Cellular respiration > pyruvate oxidation > mitochondrial pyruvate dehydrogenase complex > regulation > pyruvate dehydrogenase kinase
Species: Solanum tuberosum
Database: MapMan bin assignment (PLAZA 5.0)
Identifier: 2.2.1.4.1
Parent bin: Cellular respiration > pyruvate oxidation > mitochondrial pyruvate dehydrogenase complex > regulation

Genes assigned to this bin (2):
- LOC102580217 (pyruvate dehydrogenase (acetyl-transferring) kinase, mitochondrial)
- PGSC0003DMG400004685
